# Pantothenate and CoA biosynthesis - Haloferax denitrificans MBLA0123
KEGG pathway hdr00770
Organism: Haloferax denitrificans MBLA0123
Derived from the reference map by orthology, which does not show that the pathway is active here.
Only part of this genome's gene assignments is listed here.
Class: Metabolism > Metabolism of cofactors and vitamins

## Reactions
  L-Aspartate => beta-Alanine. L-Aspartate <=> beta-Alanine + CO2 (R00489, EC 4.1.1.11). Catalysed by tyrosine decarboxylase / aspartate 1-decarboxylase: mfnA (ACOZ39_03050).
  Pyruvate => (S)-2-Acetolactate. (S)-2-Acetolactate + CO2 <=> 2 Pyruvate (R00226, EC 2.2.1.6). Catalysed by acetolactate synthase I/III small subunit: ilvN (ACOZ39_06660).
